LPS lipid A biosynthesis in Jannaschia donghaensis

Class: Bacterial outer membrane biogenesis. Proteins placed by automatic annotation (unreviewed entries).

Member: glucosamine-1-phosphate N-acetyltransferase (EC 2.3.1.157); UDP-N-acetylglucosamine diphosphorylase (EC 2.7.7.23). Genes: glmU_2 (JDO7802_01619, A0A0M6YIX6)
  alpha-D-glucosamine 1-phosphate + acetyl-CoA = N-acetyl-alpha-D-glucosamine 1-phosphate + CoA + H(+) [RHEA:13725]
  N-acetyl-alpha-D-glucosamine 1-phosphate + UTP + H(+) = UDP-N-acetyl-alpha-D-glucosamine + diphosphate [RHEA:13509]
